A KEGG organism pathway
Organism: Clostridium hylemonae (Prokaryotes > Bacteria > Clostridia > Lachnoclostridium)
Projected from a reference pathway through KEGG orthologs, so not all of it need apply to this organism.

## Reactions
- 5-Oxoproline => L-Glutamate. ATP + 5-Oxoproline + 2 H2O <=> ADP + Orthophosphate + L-Glutamate (R00251, EC 3.5.2.9). Catalysed by 5-oxoprolinase (ATP-hydrolysing) subunit A: ycsF (CE91St63_00900), CE91St63_27060.
- Glutathione => Glutathione disulfide. Hydrogen peroxide + 2 Glutathione <=> Glutathione disulfide + 2 H2O (R00274, EC 1.11.1.9). Catalysed by glutathione peroxidase: bsaA (CE91St63_19370).
- Cys-Gly => Glycine + L-Cysteine. Cys-Gly + H2O <=> L-Cysteine + Glycine (R00899, EC 3.4.13.-). Catalysed by dipeptidase D: pepD_1 (CE91St63_18410), pepD_2 (CE91St63_31480).
- R-S-Cysteinylglycine => S-Substituted L-cysteine + Glycine. R-S-Cysteinylglycine + H2O <=> S-Substituted L-cysteine + Glycine (R04951, EC 3.4.13.-). Catalysed by dipeptidase D: pepD_1, pepD_2.
- NADP+ => NADPH. Isocitrate + NADP+ <=> 2-Oxoglutarate + CO2 + NADPH + H+ (R00267, EC 1.1.1.42). Catalysed by isocitrate dehydrogenase: CE91St63_16910.
- NADP+ => NADPH. 6-Phospho-D-gluconate + NADP+ <=> D-Ribulose 5-phosphate + CO2 + NADPH + H+ (R01528, EC 1.1.1.44). Catalysed by 6-phosphogluconate dehydrogenase: CE91St63_16340.
- NADP+ => NADPH. beta-D-Glucose 6-phosphate + NADP+ <=> D-Glucono-1,5-lactone 6-phosphate + NADPH + H+ (R02736, EC 1.1.1.363, 1.1.1.49). Catalysed by glucose-6-phosphate 1-dehydrogenase: zwf (CE91St63_16350).

Name of this pathway: Glutathione metabolism - Clostridium hylemonae
KEGG pathway chyl00480
Class: Metabolism > Metabolism of other amino acids
